MapMan bin: Protein homeostasis > proteolysis > metallopeptidase activities > M48 families > zinc metalloprotease (PGM48)
Species: Ceratophyllum demersum
Database: MapMan bin assignment (PLAZA 5.0)
Identifier: 19.4.5.5.1
Parent bin: Protein homeostasis > proteolysis > metallopeptidase activities > M48 families

Genes assigned to this bin (2):
- CDE02G4678
- CDE05G1086
